4 hydroxyphenylacetate catabolism in Marinomonas aquimarina CECT 5080
Subsystem of EMBL GEMs Marinomonas aquimarina CECT 5080, a genome-scale metabolic model of Marinomonas aquimarina CECT 5080. It holds 5 reactions and 3 genes.
The model file names no subsystems; reactions are grouped by the subsystem or pathway that their identifiers have in BiGG, VMH, KEGG or MetaCyc, so a group may be only a fragment of its pathway.

1. 4 hydroxyphenylacetate 3 monooxygenase nadh (HPA3MO), EC 1.14.14.9
   H+ + NADH + O2 + 4-Hydroxyphenylacetate → H2O + NAD+ + 3-4-Dihydroxyphenylacetate  (cytosol)
   Genes: WP_067212837.1

2. 3 4 dihydroxyphenylacetate 2 3 dioxygenase (DHPDO), EC 1.13.11.15
   O2 + 3-4-Dihydroxyphenylacetate → H+ + 2-Hydroxy-5-carboxymethylmuconate-Semialdehyde  (cytosol)

3. 4 carboxy 2 hydroxymuconate 6 semialdehyde dehydrogenase (CMCMSAD), EC 1.2.1.60
   H2O + NAD+ + 2-Hydroxy-5-carboxymethylmuconate-Semialdehyde → 2 H+ + NADH + 5-Carboxymethyl-2-hydroxymuconate  (cytosol)

4. 5 carboxymethyl 2 hydroxymuconate delta isomerase (CMHMI), EC 5.3.3.10
   5-Carboxymethyl-2-hydroxymuconate → 5-Carboxy-2-oxohept-3-enedioate  (cytosol)
   Genes: WP_067211724.1

5. 5 carboxy 2 oxohept 3 enedioate decarboxylation (OPTCCL)
   H+ + 5-Carboxy-2-oxohept-3-enedioate → CO2 + 2-Hydroxyhepta-2-4-dienedioate  (cytosol)
   Genes: WP_067203948.1